Lysine biosynthesis - Methylocystis bryophila
KEGG pathway mbry00300
Organism: Methylocystis bryophila (Prokaryotes > Bacteria > Alphaproteobacteria > Methylocystis)
Genes are placed on KEGG's reference pathway by orthology. The organism may not use every step.
Class: Metabolism > Amino acid metabolism

Lysine biosynthesis, succinyl-DAP pathway, aspartate => lysine (module M00016, complete in this genome):
Step 1: L-Aspartate => 4-Phospho-L-aspartate. ATP + L-Aspartate <=> ADP + 4-Phospho-L-aspartate (R00480, EC 2.7.2.4). Catalysed by aspartate kinase: B1812_17090.
Step 2: 4-Phospho-L-aspartate => L-Aspartate 4-semialdehyde. L-Aspartate 4-semialdehyde + Orthophosphate + NADP+ <=> 4-Phospho-L-aspartate + NADPH + H+ (R02291, EC 1.2.1.11). Catalysed by aspartate-semialdehyde dehydrogenase: B1812_15795.
Step 3: L-Aspartate 4-semialdehyde => (2S,4S)-4-Hydroxy-2,3,4,5-tetrahydrodipicolinate. L-Aspartate 4-semialdehyde + Pyruvate <=> (2S,4S)-4-Hydroxy-2,3,4,5-tetrahydrodipicolinate + H2O (R10147, EC 4.3.3.7). Catalysed by 4-hydroxy-tetrahydrodipicolinate synthase: B1812_00340, B1812_13785.
Step 4: (2S,4S)-4-Hydroxy-2,3,4,5-tetrahydrodipicolinate => 2,3,4,5-Tetrahydrodipicolinate. 2,3,4,5-Tetrahydrodipicolinate + NAD+ + H2O <=> (2S,4S)-4-Hydroxy-2,3,4,5-tetrahydrodipicolinate + NADH + H+ (R04198, EC 1.17.1.8). Catalysed by 4-hydroxy-tetrahydrodipicolinate reductase: B1812_08655. Alternatively: 2,3,4,5-Tetrahydrodipicolinate + NADP+ + H2O <=> (2S,4S)-4-Hydroxy-2,3,4,5-tetrahydrodipicolinate + NADPH + H+ (R04199, EC 1.17.1.8). Catalysed by 4-hydroxy-tetrahydrodipicolinate reductase: B1812_08655.
Step 5: 2,3,4,5-Tetrahydrodipicolinate => N-Succinyl-2-L-amino-6-oxoheptanedioate. Succinyl-CoA + 2,3,4,5-Tetrahydrodipicolinate + H2O <=> CoA + N-Succinyl-2-L-amino-6-oxoheptanedioate (R04365, EC 2.3.1.117). Catalysed by 2,3,4,5-tetrahydropyridine-2,6-dicarboxylate N-succinyltransferase: B1812_02260.
Step 6: N-Succinyl-2-L-amino-6-oxoheptanedioate <=> N-Succinyl-LL-2,6-diaminoheptanedioate. N-Succinyl-LL-2,6-diaminoheptanedioate + 2-Oxoglutarate <=> N-Succinyl-2-L-amino-6-oxoheptanedioate + L-Glutamate (R04475, EC 2.6.1.17). Catalysed by acetylornithine/N-succinyldiaminopimelate aminotransferase: B1812_12450.
Step 7: N-Succinyl-LL-2,6-diaminoheptanedioate => LL-2,6-Diaminoheptanedioate. N-Succinyl-LL-2,6-diaminoheptanedioate + H2O <=> Succinate + LL-2,6-Diaminoheptanedioate (R02734, EC 3.5.1.18). Catalysed by succinyl-diaminopimelate desuccinylase: B1812_02270.
Step 8: LL-2,6-Diaminoheptanedioate <=> meso-2,6-Diaminoheptanedioate (R02735, EC 5.1.1.7). Catalysed by diaminopimelate epimerase: B1812_00195.
Step 9: meso-2,6-Diaminoheptanedioate => L-Lysine. meso-2,6-Diaminoheptanedioate <=> L-Lysine + CO2 (R00451, EC 4.1.1.20). Catalysed by diaminopimelate decarboxylase: B1812_04985.

Further reactions:
  meso-2,6-Diaminoheptanedioate => UDP-N-acetylmuramoyl-L-alanyl-gamma-D-glutamyl-meso-2,6-diaminopimelate. ATP + UDP-N-acetylmuramoyl-L-alanyl-D-glutamate + meso-2,6-Diaminoheptanedioate <=> ADP + Orthophosphate + UDP-N-acetylmuramoyl-L-alanyl-gamma-D-glutamyl-meso-2,6-diaminopimelate (R02788, EC 6.3.2.13). Catalysed by UDP-N-acetylmuramoyl-L-alanyl-D-glutamate--2,6-diaminopimelate ligase: B1812_11695.
  UDP-N-acetylmuramoyl-L-alanyl-gamma-D-glutamyl-meso-2,6-diaminopimelate => UDP-N-acetylmuramoyl-L-alanyl-D-glutamyl-6-carboxy-L-lysyl-D-alanyl-D-alanine. ATP + UDP-N-acetylmuramoyl-L-alanyl-gamma-D-glutamyl-meso-2,6-diaminopimelate + D-Alanyl-D-alanine <=> ADP + Orthophosphate + UDP-N-acetylmuramoyl-L-alanyl-D-glutamyl-6-carboxy-L-lysyl-D-alanyl-D-alanine (R04617, EC 6.3.2.10). Catalysed by UDP-N-acetylmuramoyl-tripeptide--D-alanyl-D-alanine ligase: B1812_11700.
  L-Homoserine <=> L-Aspartate 4-semialdehyde. L-Homoserine + NAD+ <=> L-Aspartate 4-semialdehyde + NADH + H+ (R01773, EC 1.1.1.3). Catalysed by homoserine dehydrogenase: B1812_00960.
  L-Homoserine <=> L-Aspartate 4-semialdehyde. L-Homoserine + NADP+ <=> L-Aspartate 4-semialdehyde + NADPH + H+ (R01775, EC 1.1.1.3). Catalysed by homoserine dehydrogenase: B1812_00960.

Modules complete in this genome:
  Lysine biosynthesis, succinyl-DAP pathway, aspartate => lysine (M00016)
